L-serine biosynthesis in Desulforamulus ferrireducens

Class: Amino-acid biosynthesis. Proteins placed by automatic annotation (unreviewed entries).

Sub-pathway: L-serine from 3-phospho-D-glycerate
Step 1 of 3: phosphoglycerate dehydrogenase (EC 1.1.1.95); 2-oxoglutarate reductase (EC 1.1.1.399). Genes: B0537_00740 (A0A1S6ISL7)
  (2R)-3-phosphoglycerate + NAD(+) = 3-phosphooxypyruvate + NADH + H(+) [RHEA:12641]
  (R)-2-hydroxyglutarate + NAD(+) = 2-oxoglutarate + NADH + H(+) [RHEA:49612]
